# Pavir.6NG153900 targets (part 2 of 2)

Organism: Panicum virgatum
Source: PlantRegMap

Genes with the motif in their promoter, continued:
Pavir.1NG011400, Pavir.9KG191000, Pavir.8KG058900, Pavir.6KG090900, Pavir.6KG078500, Pavir.5NG285300, Pavir.1NG346300, Pavir.1NG275900, Pavir.7NG060100, Pavir.2NG457800, Pavir.9NG444200, Pavir.1NG078600, Pavir.4NG160300, Pavir.2NG492000, Pavir.4NG037200, Pavir.4NG179600, Pavir.3KG225700, Pavir.3KG256400, Pavir.6KG361500, Pavir.J062500, Pavir.2NG132600, Pavir.7KG018300, Pavir.1KG452500, Pavir.6NG128700, Pavir.8KG364600,
Pavir.3NG073900, Pavir.7KG195500, Pavir.3NG003700, Pavir.3KG361500, Pavir.3NG048900, Pavir.5KG067700, Pavir.7NG403400, Pavir.9KG088100, Pavir.3KG291400, Pavir.4KG274700, Pavir.2NG335100, Pavir.6NG180000, Pavir.5NG397800, Pavir.7NG006000, Pavir.8NG086500, Pavir.2KG380600, Pavir.J262100, Pavir.7NG012900, Pavir.5NG447700, Pavir.2NG375700, Pavir.9KG373200, Pavir.5NG213300, Pavir.7NG110500, Pavir.4NG042000, Pavir.9KG647600,
Pavir.8KG298700, Pavir.5KG412500, Pavir.5NG039300, Pavir.3KG125700, Pavir.1KG512000, Pavir.1KG471900, Pavir.4NG126700, Pavir.5NG491100, Pavir.5NG077900, Pavir.2KG564800, Pavir.4NG085700, Pavir.6NG238900, Pavir.2KG002700, Pavir.J375500, Pavir.J664700, Pavir.6NG221000, Pavir.4NG048800, Pavir.5NG033800, Pavir.6NG154900, Pavir.8NG335000, Pavir.3KG335600, Pavir.3KG570600, Pavir.9NG183000, Pavir.9KG411300, Pavir.5NG124300,
Pavir.5KG678200, Pavir.8NG267600, Pavir.1KG176600, Pavir.7KG210700, Pavir.5KG512100, Pavir.9NG082700, Pavir.5KG076400, Pavir.3KG537900, Pavir.3KG051200, Pavir.3KG367600, Pavir.6KG177000, Pavir.1NG377600, Pavir.9KG552100, Pavir.2NG475500, Pavir.7KG176000, Pavir.4KG342300, Pavir.1NG418600, Pavir.9NG365300, Pavir.5NG439900, Pavir.3KG285500, Pavir.J540500, Pavir.2NG228400, Pavir.4KG399000, Pavir.7NG432000, Pavir.9NG512000,
Pavir.1NG355800, Pavir.1NG166700, Pavir.6NG112300, Pavir.5KG321200, Pavir.4KG390800, Pavir.4NG086400, Pavir.3KG460000, Pavir.5NG359500, Pavir.9NG078400, Pavir.4KG022100, Pavir.3KG040100, Pavir.2NG065200, Pavir.J581400, Pavir.9KG563300, Pavir.9NG853000, Pavir.5NG230100, Pavir.1NG356500, Pavir.5NG084000, Pavir.3KG104900, Pavir.6NG006800, Pavir.2NG246400, Pavir.J486400, Pavir.8KG022200, Pavir.9KG108900, Pavir.6NG012700,
Pavir.9NG152600, Pavir.6NG095200, Pavir.3KG135900, Pavir.1NG221600, Pavir.4KG289400, Pavir.9KG090400, Pavir.4KG136000, Pavir.4KG403300, Pavir.1NG430900, Pavir.4KG237500, Pavir.7NG348400, Pavir.6KG179200, Pavir.3KG286300, Pavir.2KG197900, Pavir.7NG148800, Pavir.8NG071300, Pavir.6KG227800, Pavir.7NG157500, Pavir.4NG018400, Pavir.2NG482200, Pavir.5NG536100, Pavir.1NG060300, Pavir.9KG470600, Pavir.J112900, Pavir.7KG049400,
Pavir.6KG214900, Pavir.J112300, Pavir.6KG012900, Pavir.7NG412600, Pavir.J369600, Pavir.1NG441300, Pavir.5NG262600, Pavir.2KG134800, Pavir.1KG467700, Pavir.J332600, Pavir.9KG172400, Pavir.1NG284300, Pavir.6NG066400, Pavir.4KG025300, Pavir.8NG274400, Pavir.9KG589300, Pavir.1NG506000, Pavir.3NG168700, Pavir.4KG256000, Pavir.3KG081800, Pavir.4NG189900, Pavir.1KG410200, Pavir.2KG178000, Pavir.4KG146600, Pavir.J548100,
Pavir.7KG320900, Pavir.6KG381300, Pavir.8KG094400, Pavir.1KG135000, Pavir.3NG114900, Pavir.5NG425200, Pavir.1KG129800, Pavir.5NG468900, Pavir.J302400, Pavir.9NG154100, Pavir.7KG334800, Pavir.9KG126700, Pavir.4NG135700, Pavir.9KG105600, Pavir.8KG049800, Pavir.5KG318000, Pavir.7KG081800, Pavir.9KG140600, Pavir.J047300, Pavir.2NG532600, Pavir.4NG179000, Pavir.9KG429000, Pavir.4NG233000, Pavir.3KG044300, Pavir.5NG315200,
Pavir.4NG103900, Pavir.9NG382600, Pavir.9NG041300, Pavir.1NG356700, Pavir.2NG062700, Pavir.9KG175700, Pavir.4KG397400, Pavir.9NG745800, Pavir.8KG086000, Pavir.6KG206400, Pavir.4KG308400, Pavir.8KG024000, Pavir.6KG143600, Pavir.2NG168900, Pavir.3NG017200, Pavir.7NG315600, Pavir.9NG714700, Pavir.8NG012300, Pavir.1NG055700, Pavir.5KG383400, Pavir.2KG046600, Pavir.J372200, Pavir.9KG105000, Pavir.4NG049800, Pavir.6KG405800,
Pavir.1KG021500, Pavir.3KG112000, Pavir.8KG314900, Pavir.9NG591100, Pavir.6KG411500, Pavir.5KG603400, Pavir.6NG265100, Pavir.1NG467100, Pavir.4NG115000, Pavir.8KG086100, Pavir.2KG245400, Pavir.7NG218200, Pavir.1KG346200, Pavir.9NG036600, Pavir.1KG485000, Pavir.3KG214300, Pavir.8NG303500, Pavir.9NG759400, Pavir.3NG237800, Pavir.6NG241700, Pavir.7NG378100, Pavir.5NG330000, Pavir.4NG027000, Pavir.6NG088800, Pavir.8NG343900,
Pavir.9NG023600, Pavir.5KG298100, Pavir.J523400, Pavir.7NG292300, Pavir.9NG797900, Pavir.1NG553300, Pavir.4NG313700, Pavir.9NG360600, Pavir.2NG499800, Pavir.2NG177100, Pavir.9KG577200, Pavir.9KG360800, Pavir.5NG376400, Pavir.9KG439200, Pavir.1KG075100, Pavir.2KG346100, Pavir.7KG129500, Pavir.9NG471200, Pavir.2KG362000, Pavir.5NG340600, Pavir.9NG324600, Pavir.2NG292600, Pavir.9KG639400, Pavir.6NG363100, Pavir.9NG794900,
Pavir.3KG237300, Pavir.1NG059500, Pavir.2NG541600, Pavir.9NG316800, Pavir.9NG595500, Pavir.5KG388500, Pavir.1KG170000, Pavir.5NG065800, Pavir.J661200, Pavir.8KG177000, Pavir.7KG225800, Pavir.4KG316500, Pavir.J538900, Pavir.J679000, Pavir.9NG651200, Pavir.6NG022600, Pavir.1KG262200, Pavir.9NG446400, Pavir.7KG297500, Pavir.8NG238100, Pavir.4KG081700, Pavir.5NG191000, Pavir.9NG247100, Pavir.6KG395800, Pavir.9NG830500,
Pavir.2KG403500, Pavir.J361300, Pavir.4KG107900, Pavir.8NG059700, Pavir.3KG148200, Pavir.9NG238600, Pavir.5KG432800, Pavir.9NG656400, Pavir.2KG064600, Pavir.J394100, Pavir.7KG017100, Pavir.5KG047700, Pavir.2NG585900, Pavir.4NG319400, Pavir.7NG448800, Pavir.8NG263200, Pavir.5NG102100, Pavir.9KG589700, Pavir.2KG058900, Pavir.8NG089800, Pavir.1KG229800, Pavir.7NG415200, Pavir.7KG429400, Pavir.8KG120100, Pavir.3NG026200,
Pavir.3KG305200, Pavir.8NG289100, Pavir.9NG307500, Pavir.5NG436600, Pavir.9KG026900, Pavir.1KG353600, Pavir.1NG080400, Pavir.3NG172300, Pavir.9NG422900, Pavir.8KG242100, Pavir.4KG025000, Pavir.2NG381700, Pavir.1NG556300, Pavir.6KG100400, Pavir.5NG034800, Pavir.5KG360300, Pavir.1KG002800, Pavir.9NG124500, Pavir.1KG386200, Pavir.9KG499900, Pavir.7NG244300, Pavir.9NG084700, Pavir.J553300, Pavir.1KG315600, Pavir.9NG225300,
Pavir.4KG266000, Pavir.4KG108700, Pavir.1KG177700, Pavir.6NG105300, Pavir.9NG164600, Pavir.6KG152200, Pavir.9NG223000, Pavir.6NG185500, Pavir.7NG214300, Pavir.6KG079100, Pavir.J625300, Pavir.8KG165000, Pavir.5NG310200, Pavir.5KG778300, Pavir.5NG214400, Pavir.3NG203700, Pavir.7NG105200, Pavir.9NG672400, Pavir.4NG245600, Pavir.7KG284700, Pavir.1NG140900, Pavir.6KG171500, Pavir.1NG312500, Pavir.J011600, Pavir.2KG545100,
Pavir.6NG085100, Pavir.8KG061500, Pavir.2KG082100, Pavir.8NG295800, Pavir.8KG226400, Pavir.5NG338300, Pavir.1KG386100, Pavir.1NG310800, Pavir.1KG400300, Pavir.9NG287400, Pavir.8KG379500, Pavir.3KG202200, Pavir.8KG303800, Pavir.6KG414900, Pavir.8NG142900, Pavir.6KG219900, Pavir.2NG457000, Pavir.5NG294500, Pavir.J221700, Pavir.1NG384900, Pavir.4NG164100, Pavir.4KG279800, Pavir.3NG026100, Pavir.2NG552000, Pavir.J577700,
Pavir.6NG198300, Pavir.8NG191600, Pavir.J269100, Pavir.2KG218000, Pavir.9NG019500, Pavir.8KG075900, Pavir.3KG023700, Pavir.7NG246500, Pavir.2KG586200, Pavir.1KG356900, Pavir.1NG141200, Pavir.2KG274000, Pavir.9NG382900, Pavir.2KG129200, Pavir.J369100, Pavir.3NG203100, Pavir.2KG254100, Pavir.4NG184500, Pavir.9NG742200, Pavir.7KG267400, Pavir.9NG673200, Pavir.5NG379500, Pavir.5KG654600, Pavir.5KG704000, Pavir.5KG751200,
Pavir.5NG045000, Pavir.8NG164700, Pavir.8KG313500, Pavir.J462800, Pavir.2KG270400, Pavir.4KG137300, Pavir.J440800, Pavir.8KG347900, Pavir.J535300, Pavir.9NG763400, Pavir.7KG414600, Pavir.6NG207300, Pavir.2NG444300, Pavir.9KG054000, Pavir.6KG171400, Pavir.9NG355600, Pavir.8NG093500, Pavir.2NG480200, Pavir.7NG171600, Pavir.4NG238100, Pavir.2KG403600, Pavir.6KG077800, Pavir.7NG276300, Pavir.8KG175600, Pavir.2NG243700,
Pavir.6KG149200, Pavir.5NG378900, Pavir.6NG297700, Pavir.9NG706800, Pavir.1NG488600, Pavir.9NG498700, Pavir.6NG277100, Pavir.9KG512600, Pavir.1NG188500, Pavir.7KG227200, Pavir.3KG004600, Pavir.2KG005400, Pavir.6KG245400, Pavir.8KG373100, Pavir.J544500, Pavir.8NG074500, Pavir.7KG280600, Pavir.5NG350600, Pavir.1NG389000, Pavir.5NG152200, Pavir.6NG016600, Pavir.J016600, Pavir.9NG313500, Pavir.3KG004200, Pavir.1KG552600,
Pavir.2KG595100, Pavir.1NG274700, Pavir.5KG615300, Pavir.5KG114000, Pavir.2KG325300, Pavir.2NG619700, Pavir.8KG187800, Pavir.9NG784100, Pavir.6NG337700, Pavir.1NG030000, Pavir.8NG067000, Pavir.6KG015800, Pavir.9NG099500, Pavir.4KG101100, Pavir.5NG499700, Pavir.2KG553600, Pavir.4KG227200, Pavir.9NG163900, Pavir.2NG035800, Pavir.1KG465900, Pavir.4NG021600, Pavir.7KG276700, Pavir.2NG346500, Pavir.4NG087200, Pavir.9NG724200,
Pavir.9NG074300, Pavir.J238400, Pavir.7NG447300, Pavir.4KG377900, Pavir.5NG234600, Pavir.2KG110800, Pavir.2NG110200, Pavir.6KG401500, Pavir.5NG260300, Pavir.5NG541900, Pavir.4NG184300, Pavir.3KG382900, Pavir.9KG016400, Pavir.7NG164200, Pavir.9NG477400, Pavir.4NG244000, Pavir.2NG155400, Pavir.4NG125500, Pavir.7NG110600, Pavir.9NG479900, Pavir.5NG064000, Pavir.9KG162500, Pavir.7NG184100, Pavir.7KG192800, Pavir.6KG012800,
Pavir.4KG251600, Pavir.8KG047400, Pavir.2NG400900, Pavir.8NG235700, Pavir.5KG253700, Pavir.2KG571300, Pavir.1KG037700, Pavir.6KG109300, Pavir.8KG384100, Pavir.5NG432700, Pavir.1NG522100, Pavir.3NG291900, Pavir.7KG085000, Pavir.5KG505800, Pavir.1KG195300, Pavir.2NG053900, Pavir.J545100, Pavir.1NG190400, Pavir.3KG540300, Pavir.2NG576800, Pavir.8KG047900, Pavir.3KG201000, Pavir.5KG654100, Pavir.5NG332300, Pavir.1KG032900,
Pavir.4KG139100, Pavir.J466700, Pavir.6NG193300, Pavir.1NG498500, Pavir.5NG017700, Pavir.9NG660300, Pavir.1NG021400, Pavir.J352400, Pavir.2NG047300, Pavir.8KG367200, Pavir.9NG647500, Pavir.5KG209200, Pavir.2NG525200, Pavir.5NG509900, Pavir.6NG014000, Pavir.6KG309500, Pavir.7KG249900, Pavir.6NG065400, Pavir.8NG246500, Pavir.8NG059200, Pavir.7NG416600, Pavir.3NG262600, Pavir.4KG207600, Pavir.3NG101000, Pavir.8KG178200,
Pavir.6KG381000, Pavir.3KG267000, Pavir.1NG376900, Pavir.1NG355700, Pavir.J706800, Pavir.7NG100300, Pavir.2KG292200, Pavir.1NG233700, Pavir.2NG462300, Pavir.6NG230200, Pavir.2NG138300, Pavir.8KG001500, Pavir.9NG241700, Pavir.2NG407100, Pavir.5KG621000, Pavir.9KG597400, Pavir.2NG521200, Pavir.2KG265700, Pavir.9NG273700, Pavir.8NG185500, Pavir.9KG552200, Pavir.3KG227700, Pavir.2KG339900, Pavir.2KG040300, Pavir.2NG020700,
Pavir.5KG123500, Pavir.1KG426700, Pavir.5NG544600, Pavir.5NG273700, Pavir.2NG163300, Pavir.2KG489300, Pavir.J078300, Pavir.6KG398700, Pavir.2KG326000, Pavir.5KG434300, Pavir.1NG192200, Pavir.6NG356400, Pavir.2NG610300, Pavir.5NG302200, Pavir.6KG305900, Pavir.5KG440800, Pavir.7NG325700, Pavir.8NG265100, Pavir.3KG167600, Pavir.6KG328900, Pavir.J630500, Pavir.5NG501900, Pavir.3KG571200, Pavir.9KG106700, Pavir.9KG138400,
Pavir.9KG297400, Pavir.9KG244100, Pavir.7NG108000, Pavir.2KG538500, Pavir.3NG291700, Pavir.2NG599400, Pavir.6KG044700, Pavir.9NG356900, Pavir.2NG405500, Pavir.J564400, Pavir.3KG312100, Pavir.7NG305900, Pavir.3KG375500, Pavir.5KG717700, Pavir.2NG411300, Pavir.4KG090600, Pavir.1NG355100, Pavir.9NG494800, Pavir.3KG321500, Pavir.8KG370000, Pavir.9KG438800, Pavir.8KG247100, Pavir.2NG118900, Pavir.3KG459600, Pavir.3NG278200,
Pavir.2KG035000, Pavir.2KG109300, Pavir.1KG543900, Pavir.5NG280200, Pavir.7KG108700, Pavir.8NG064000, Pavir.2KG041400, Pavir.9NG362100, Pavir.J353400, Pavir.9NG003500, Pavir.9NG442400, Pavir.9NG430900, Pavir.5KG451000, Pavir.2KG225600, Pavir.5KG521100, Pavir.9KG331000, Pavir.4KG342400, Pavir.2KG222900, Pavir.6KG239500, Pavir.6NG209000, Pavir.5KG294600, Pavir.2KG252000, Pavir.1NG250200, Pavir.7KG268600, Pavir.J026500,
Pavir.1NG213500, Pavir.1NG557400, Pavir.9NG188300, Pavir.1KG267200, Pavir.9KG245800, Pavir.7KG417900, Pavir.8NG016700, Pavir.2NG139700, Pavir.2NG241200, Pavir.2NG101900, Pavir.5NG643900, Pavir.7NG129900, Pavir.7NG267900, Pavir.2NG107400, Pavir.9KG215100, Pavir.3KG051300, Pavir.7NG256600, Pavir.2NG425800, Pavir.8KG054400, Pavir.9NG075800, Pavir.1KG353900, Pavir.5NG193200, Pavir.8NG139400, Pavir.J109500, Pavir.5KG303600,
Pavir.4NG215800, Pavir.5NG136500, Pavir.6KG410300, Pavir.5NG043200, Pavir.2KG208400, Pavir.5NG271400, Pavir.2KG513200, Pavir.3KG454900, Pavir.9KG539600, Pavir.2KG465000, Pavir.2NG349900, Pavir.2NG181000, Pavir.2NG141300, Pavir.2KG569200, Pavir.8NG020000, Pavir.5KG197200, Pavir.3KG237800, Pavir.6NG198000, Pavir.J405600, Pavir.1NG451400, Pavir.2KG264900, Pavir.7KG150200, Pavir.6KG029400, Pavir.5NG359800, Pavir.4NG142700,
Pavir.9NG179300, Pavir.2KG272600, Pavir.1NG219600, Pavir.9NG411400, Pavir.2NG477200, Pavir.4NG062200, Pavir.6NG290100, Pavir.4KG027300, Pavir.8KG380800, Pavir.2NG592900, Pavir.9NG564600, Pavir.8KG094700, Pavir.9NG322100, Pavir.9NG750300, Pavir.3NG024200, Pavir.9NG464000, Pavir.3KG006800, Pavir.1NG211200, Pavir.5KG436100, Pavir.5KG614300, Pavir.3KG254800, Pavir.2KG187600, Pavir.1KG131100, Pavir.2KG507800, Pavir.7KG278400,
Pavir.9NG543300, Pavir.3KG497300, Pavir.6KG332500, Pavir.9NG357700, Pavir.6KG268200, Pavir.J478300, Pavir.9NG566500, Pavir.5NG498600, Pavir.1KG486800, Pavir.5NG207100, Pavir.8KG163100, Pavir.8KG213400, Pavir.9KG639300, Pavir.5KG727500, Pavir.1KG499100, Pavir.8NG086100, Pavir.2NG480400, Pavir.9NG852800, Pavir.6NG242700, Pavir.4NG329800, Pavir.3KG195200, Pavir.1NG300600, Pavir.9NG464100, Pavir.4NG225200, Pavir.2NG281800,
Pavir.J557000, Pavir.2NG391900, Pavir.8KG259100, Pavir.9KG404600, Pavir.1NG230600, Pavir.6NG003700, Pavir.3KG576800, Pavir.5KG778200, Pavir.5NG196600, Pavir.2NG010200, Pavir.3KG360000, Pavir.J410200, Pavir.9NG707700, Pavir.J567700, Pavir.9NG038600, Pavir.4NG129100, Pavir.5KG006500, Pavir.8NG062600, Pavir.6NG201700, Pavir.8NG240100, Pavir.5NG303100, Pavir.5KG115200, Pavir.6KG052100, Pavir.4NG026300, Pavir.6KG156100,
Pavir.7NG366300, Pavir.8NG032700, Pavir.9KG472900, Pavir.9KG522800, Pavir.8NG229700, Pavir.5NG069700, Pavir.7NG123900, Pavir.9NG739800, Pavir.5KG063200, Pavir.J115400, Pavir.7NG417100, Pavir.5NG414200, Pavir.2KG534200, Pavir.J412100, Pavir.4NG118300, Pavir.6KG394900, Pavir.6NG086000, Pavir.4NG104600, Pavir.4KG152200, Pavir.3NG249000, Pavir.6NG283300, Pavir.9KG063400, Pavir.1KG381000, Pavir.6KG218000, Pavir.5NG607400,
Pavir.J250900, Pavir.3KG422000, Pavir.9NG549400, Pavir.9KG467300, Pavir.2KG421700, Pavir.9KG528600, Pavir.2KG231900, Pavir.6NG314400, Pavir.6KG188200, Pavir.9NG200800, Pavir.4NG146800, Pavir.5KG660600, Pavir.8NG145800, Pavir.7NG002800, Pavir.2NG001000, Pavir.7KG399100, Pavir.1NG016600, Pavir.2NG255600, Pavir.9KG217600, Pavir.1KG500900, Pavir.7NG158900, Pavir.5KG714000, Pavir.1KG001200, Pavir.2NG144800, Pavir.5NG161400,
Pavir.1NG087100, Pavir.5NG529800, Pavir.2NG649900, Pavir.2NG391400, Pavir.1NG254900, Pavir.J036200, Pavir.4KG392300, Pavir.5KG678700, Pavir.6KG045600, Pavir.1NG406400, Pavir.1KG155100, Pavir.9NG137800, Pavir.8KG033600, Pavir.1NG036200, Pavir.5NG277600, Pavir.5KG761100, Pavir.6KG015300, Pavir.1KG446800, Pavir.7NG343600, Pavir.3NG029400, Pavir.2NG389000, Pavir.8KG070900, Pavir.5KG761300, Pavir.9NG571800, Pavir.1KG264600,
Pavir.3NG276700, Pavir.1NG378700, Pavir.7NG443900, Pavir.9KG391700, Pavir.1KG476000, Pavir.4KG076100, Pavir.6KG381800, Pavir.6KG413700, Pavir.8KG374700, Pavir.7KG145500, Pavir.2NG270700, Pavir.5KG506400, Pavir.3KG401000, Pavir.8NG266700, Pavir.J732100, Pavir.4NG009400, Pavir.9KG413300, Pavir.9KG295800, Pavir.9NG159200, Pavir.2NG530000, Pavir.1NG125300, Pavir.6NG003300, Pavir.9NG069300, Pavir.9KG590100, Pavir.2NG131700,
Pavir.2NG437600, Pavir.6KG388800, Pavir.1NG160000, Pavir.3KG189400, Pavir.1KG489600, Pavir.9NG530700, Pavir.5KG653700, Pavir.9KG126000, Pavir.1NG199500, Pavir.2NG589300, Pavir.2KG094400, Pavir.9NG357800, Pavir.3KG435000, Pavir.8KG262000, Pavir.4KG255800, Pavir.3NG050200, Pavir.9NG208300, Pavir.1NG161400, Pavir.3NG248200, Pavir.2NG479600, Pavir.6NG212900, Pavir.5KG686000, Pavir.1NG126700, Pavir.8NG215100, Pavir.3NG153000,
Pavir.8NG118200, Pavir.5NG448300, Pavir.9NG128100, Pavir.6NG074900, Pavir.1KG284000, Pavir.4NG053400, Pavir.3NG271300, Pavir.8NG116300, Pavir.9NG123600, Pavir.9NG206900, Pavir.5NG291800, Pavir.3KG291200, Pavir.9KG009400, Pavir.5KG394500, Pavir.5NG340900, Pavir.8KG007400, Pavir.1KG042600, Pavir.9NG667000, Pavir.5NG078000, Pavir.3KG312800, Pavir.5KG282300, Pavir.4NG274700, Pavir.1NG410600, Pavir.J476800, Pavir.9NG481400,
Pavir.1KG457400, Pavir.3NG074700, Pavir.6NG137000, Pavir.7KG326400, Pavir.2NG648200, Pavir.7KG122300, Pavir.9NG105800, Pavir.9KG006000, Pavir.7NG336500, Pavir.5KG443900, Pavir.5NG130100, Pavir.6KG280300, Pavir.5KG444900, Pavir.2KG367100, Pavir.9KG289200, Pavir.5KG022000, Pavir.5KG526400, Pavir.3KG045500, Pavir.1NG507300, Pavir.2NG112200, Pavir.6KG125600, Pavir.9NG833000, Pavir.4KG246000, Pavir.7NG325600, Pavir.8NG337200,
Pavir.3KG012000, Pavir.5NG326200, Pavir.9KG432800, Pavir.5NG440400, Pavir.3NG252300, Pavir.2NG034500, Pavir.8KG015800, Pavir.J377800, Pavir.5NG617300, Pavir.5NG587400, Pavir.1NG524600, Pavir.4KG405200, Pavir.4KG031700, Pavir.2NG325800, Pavir.2KG296300, Pavir.1KG378800, Pavir.2KG220700, Pavir.4NG203900, Pavir.7NG028800, Pavir.4KG303900, Pavir.5KG313400, Pavir.7NG164000, Pavir.1NG422100, Pavir.3KG150600, Pavir.3KG112100,
Pavir.3NG167700, Pavir.6NG223700, Pavir.5KG529500, Pavir.2NG065700, Pavir.3KG464500, Pavir.9NG296700, Pavir.9NG681000, Pavir.6NG170800, Pavir.9NG749200, Pavir.9KG049600, Pavir.4KG377200, Pavir.9KG362100, Pavir.2NG269400, Pavir.8NG124400, Pavir.2NG316300, Pavir.1NG388900, Pavir.6KG245500, Pavir.2NG414400, Pavir.2NG497300, Pavir.1NG439200, Pavir.9KG567600, Pavir.9KG535200, Pavir.7NG243900, Pavir.9NG563000, Pavir.5NG174300,
Pavir.3KG243000, Pavir.6NG365900, Pavir.8NG016500, Pavir.2NG379400, Pavir.5KG157400, Pavir.2KG335500, Pavir.9KG566100, Pavir.3NG173700, Pavir.3KG412500, Pavir.9NG620800, Pavir.9NG602900, Pavir.1NG015900, Pavir.1NG248800, Pavir.9NG621500, Pavir.J279100, Pavir.J266000, Pavir.5NG053600, Pavir.5KG544300, Pavir.6KG273100, Pavir.4KG064500, Pavir.1KG270600, Pavir.2NG383200, Pavir.6NG062000, Pavir.5NG442100, Pavir.9NG841300,
Pavir.4KG010600, Pavir.9NG605300, Pavir.7NG187000, Pavir.9KG193300, Pavir.7KG334700, Pavir.6KG280200, Pavir.9NG594100, Pavir.9NG549300, Pavir.2KG417600, Pavir.2KG447000, Pavir.2NG335000, Pavir.5NG387600, Pavir.7NG435000, Pavir.2KG573300, Pavir.8NG319000, Pavir.2KG307500, Pavir.9KG033500, Pavir.7NG445100, Pavir.6KG304900, Pavir.J547900, Pavir.3NG190100, Pavir.5NG023700, Pavir.2NG360300, Pavir.3NG031500, Pavir.9KG441300,
Pavir.2NG046700, Pavir.9KG228900, Pavir.4NG156900, Pavir.J642100, Pavir.6NG032200, Pavir.5NG616700, Pavir.5KG508000, Pavir.5NG105400, Pavir.9NG214600, Pavir.J525700, Pavir.2NG186000, Pavir.3NG063000, Pavir.7KG167600, Pavir.2NG192700, Pavir.5KG768600, Pavir.1NG194300, Pavir.1KG129300, Pavir.2KG268000, Pavir.J378100, Pavir.J660000, Pavir.4KG153000, Pavir.2KG014600, Pavir.9NG080700, Pavir.5KG462400, Pavir.9KG004300,
Pavir.7NG210200, Pavir.8KG364800, Pavir.4NG330900, Pavir.3KG470300, Pavir.4NG298900, Pavir.9NG558300, Pavir.1KG121000, Pavir.1KG512300, Pavir.2KG461200, Pavir.1NG439100, Pavir.5KG579700, Pavir.4KG102600, Pavir.9NG293600, Pavir.5NG503300, Pavir.5NG208900, Pavir.2NG187000, Pavir.1NG381700, Pavir.J236300, Pavir.8KG000700, Pavir.9NG662600, Pavir.1KG430500, Pavir.4NG035400, Pavir.7NG352400, Pavir.9NG151900, Pavir.7NG002200,
Pavir.3NG024400, Pavir.2NG129000, Pavir.1KG516700, Pavir.7NG209500, Pavir.1NG414600, Pavir.4KG037500, Pavir.3KG574900, Pavir.9KG587100, Pavir.1NG113800, Pavir.5KG112300, Pavir.1NG472200, Pavir.3KG034300, Pavir.9NG403700, Pavir.7NG005200, Pavir.8KG077400, Pavir.8NG172400, Pavir.3KG232500, Pavir.J754900, Pavir.2KG126600, Pavir.9NG606500, Pavir.9KG495700, Pavir.5NG613600, Pavir.5NG251100, Pavir.2NG002600, Pavir.J347900,
Pavir.9NG024600, Pavir.4NG343700, Pavir.6NG351900, Pavir.5KG040300, Pavir.1KG238400, Pavir.9NG017600, Pavir.7NG141400, Pavir.6NG363200, Pavir.9NG847700, Pavir.5NG578500, Pavir.9KG527500, Pavir.3NG089500, Pavir.J626100, Pavir.1KG416700, Pavir.2KG288100, Pavir.J240400, Pavir.2KG023000, Pavir.7NG122100, Pavir.3KG545800, Pavir.2KG293700, Pavir.7NG212700, Pavir.5KG198600, Pavir.6NG234700, Pavir.J286500, Pavir.9NG597600,
Pavir.4NG139600, Pavir.9KG191900, Pavir.9NG801600, Pavir.7NG321400, Pavir.4KG369500, Pavir.7NG116900, Pavir.2NG305900, Pavir.4NG270000, Pavir.8KG082700, Pavir.1NG142900
